L-histidine biosynthesis in Polynucleobacter hirudinilacicola

Class: Amino-acid biosynthesis. Proteins placed by automatic annotation (unreviewed entries).

Sub-pathway: L-histidine from 5-phospho-alpha-D-ribose 1-diphosphate
Step 1 of 9: ATP phosphoribosyltransferase (EC 2.4.2.17). Genes: hisG (B6A14_02415, A0A210S0P3)
  1-(5-phospho-beta-D-ribosyl)-ATP + diphosphate = 5-phospho-alpha-D-ribose 1-diphosphate + ATP [RHEA:18473]
Step 2 of 9: phosphoribosyl-ATP diphosphatase (EC 3.6.1.31). Genes: hisE (B6A14_02465, A0A210S0T0)
  1-(5-phospho-beta-D-ribosyl)-ATP + H2O = 1-(5-phospho-beta-D-ribosyl)-5'-AMP + diphosphate + H(+) [RHEA:22828]
Step 3 of 9: phosphoribosyl-AMP cyclohydrolase (EC 3.5.4.19); phosphoribosyl-ATP diphosphatase (EC 3.6.1.31). Genes: hisI (B6A14_02460, A0A210S0V9)
  1-(5-phospho-beta-D-ribosyl)-5'-AMP + H2O = 1-(5-phospho-beta-D-ribosyl)-5-[(5-phospho-beta-D-ribosylamino)methylideneamino]imidazole-4-carboxamide [RHEA:20049]
  1-(5-phospho-beta-D-ribosyl)-ATP + H2O = 1-(5-phospho-beta-D-ribosyl)-5'-AMP + diphosphate + H(+) [RHEA:22828]
Step 4 of 9: 1-(5-phosphoribosyl)-5-[(5-phosphoribosylamino)methylideneamino]imidazole-4-carboxamide isomerase (EC 5.3.1.16). Genes: hisA (B6A14_02440, A0A210S120)
  1-(5-phospho-beta-D-ribosyl)-5-[(5-phospho-beta-D-ribosylamino)methylideneamino]imidazole-4-carboxamide = 5-[(5-phospho-1-deoxy-D-ribulos-1-ylimino)methylamino]-1-(5-phospho-beta-D-ribosyl)imidazole-4-carboxamide [RHEA:15469]
Step 5 of 9: imidazole glycerol-phosphate synthase (EC 4.3.2.10). Genes: hisF (B6A14_02445, A0A210S0Q0)
  5-[(5-phospho-1-deoxy-D-ribulos-1-ylimino)methylamino]-1-(5-phospho-beta-D-ribosyl)imidazole-4-carboxamide + L-glutamine = D-erythro-1-(imidazol-4-yl)glycerol 3-phosphate + 5-amino-1-(5-phospho-beta-D-ribosyl)imidazole-4-carboxamide + L-glutamate + H(+) [RHEA:24793]
Step 5 of 9: imidazole glycerol-phosphate synthase (EC 4.3.2.10); glutaminase (EC 3.5.1.2). Genes: hisH (B6A14_02435, A0A210S0S1)
  5-[(5-phospho-1-deoxy-D-ribulos-1-ylimino)methylamino]-1-(5-phospho-beta-D-ribosyl)imidazole-4-carboxamide + L-glutamine = D-erythro-1-(imidazol-4-yl)glycerol 3-phosphate + 5-amino-1-(5-phospho-beta-D-ribosyl)imidazole-4-carboxamide + L-glutamate + H(+) [RHEA:24793]
  L-glutamine + H2O = L-glutamate + NH4(+) [RHEA:15889]
Step 6 of 9: imidazoleglycerol-phosphate dehydratase (EC 4.2.1.19). Genes: hisB (B6A14_02430, A0A210S0Q8)
  D-erythro-1-(imidazol-4-yl)glycerol 3-phosphate = 3-(imidazol-4-yl)-2-oxopropyl phosphate + H2O [RHEA:11040]
Step 7 of 9: histidinol-phosphate transaminase (EC 2.6.1.9). Genes: hisC (B6A14_04440, A0A210RVX3), hisC (B6A14_02425, A0A210S0Z6)
  L-histidinol phosphate + 2-oxoglutarate = 3-(imidazol-4-yl)-2-oxopropyl phosphate + L-glutamate [RHEA:23744]
Step 9 of 9: histidinol dehydrogenase (EC 1.1.1.23). Genes: hisD (B6A14_02420, A0A210S0P6)
  L-histidinol + 2 NAD(+) + H2O = L-histidine + 2 NADH + 3 H(+) [RHEA:20641]

Not placed at a step:
Other members. Genes: hisZ (B6A14_07020, A0A210RX11)
